Transport, Outer Membrane in Paenibacillus polymyxa SC2
Subsystem of EMBL GEMs Paenibacillus polymyxa SC2, a genome-scale metabolic model of Paenibacillus polymyxa SC2. It holds 15 reactions and 3 genes.
The model file names no subsystems; reactions are grouped by the subsystem or pathway that their identifiers have in BiGG, VMH, KEGG or MetaCyc, so a group may be only a fragment of its pathway.

- 3,4-Dihydroxybenzoate [extracellular space] <-> 3,4-Dihydroxybenzoate [periplasm]. 3,4DHBZt2, no gene assigned.
- 3-Methylbutanoic acid [extracellular space] <-> 3-Methylbutanoic acid [periplasm]. 3-methylbutanoic acid transport via diffusion (extracellular to periplasm), encoded by WP_013368735.1 or WP_013373324.1.
- 4-Hydroxybenzaldehyde [extracellular space] <-> 4-Hydroxybenzaldehyde [periplasm]. 4-hydroxybenzaldehyde transport via diffusion (extracellular to periplasm), encoded by WP_013368735.1 or WP_013373324.1.
- 4-Hydroxybenzoate [extracellular space] <-> 4-Hydroxybenzoate [periplasm]. 4-Hydroxybenzoate transport (extracellular), encoded by WP_013368735.1 or WP_013373324.1.
- Adenosine [extracellular space] <-> Adenosine [periplasm]. Adenosine transport via diffusion (extracellular to periplasm), no gene assigned.
- Butanol [extracellular space] <-> Butanol [periplasm]. Butanol transport via diffusion (extracellular to periplasm), encoded by WP_013368735.1 or WP_013373324.1.
- Benzaldehyde [periplasm] <-> Benzaldehyde [extracellular space]. Benzaldehyde transport via diffusion (Extra-organism to periplasm), encoded by WP_013368735.1 or WP_013373324.1.
- Benzoate [extracellular space] <-> Benzoate [periplasm]. Benzoate transport via diffusion (extracellular to periplasm), encoded by WP_013368735.1 or WP_013373324.1.
- Chromate [extracellular space] <-> Chromate [periplasm]. Cromate transport via diffusion (extracellular to periplasm), encoded by WP_013368735.1 or WP_013373324.1.
- Guanine [extracellular space] <-> Guanine [periplasm]. Guanine transport via diffusion (extracellular to periplasm), encoded by WP_013368735.1 or WP_013373324.1.
- 4-Hydroxyphenylacetate [extracellular space] <-> 4-Hydroxyphenylacetate [periplasm]. 4-hydroxyphenylacetate transport via diffusion (extracellular to periplasm), encoded by WP_013371332.1.
- Nitrogen [extracellular space] <-> Nitrogen [periplasm]. Nitrogen exchange, diffusion (extra-organism to periplasm), encoded by WP_013368735.1 or WP_013373324.1.
- Oxalate [extracellular space] <-> Oxalate [periplasm]. Oxalate:Formate antiporter (extracellular to periplasm), encoded by WP_013368735.1 or WP_013373324.1.
- Toluene [extracellular space] <-> Toluene [periplasm]. Toluene  outer membrane porin transport, encoded by WP_013368735.1 or WP_013373324.1.
- Uridine [extracellular space] <-> Uridine [periplasm]. Uridine transport via diffusion (extracellular to periplasm), no gene assigned.

Genes: WP_013368735.1, WP_013373324.1, WP_013371332.1